Regulon: Pavir.9NG317600 targets
Species: Panicum virgatum
Database: PlantRegMap
Method: promoter motif matches that lie in conserved elements or pass the FunTFBS conservation filter

Targets with a functional binding site (FunTFBS) (82):
Pavir.4KG328000, Pavir.1KG005600, Pavir.1NG115800, Pavir.4NG146000, Pavir.3NG021400, Pavir.5KG232300, Pavir.9KG139100, Pavir.8KG335100, Pavir.6NG328400, Pavir.9KG384700, Pavir.1KG047700, Pavir.1KG197300, Pavir.4KG049100, Pavir.5NG006700, Pavir.5NG517100, Pavir.2KG088600, Pavir.4KG346700, Pavir.2NG399500, Pavir.4KG260900, Pavir.5KG774600, Pavir.1KG194700, Pavir.4NG280100, Pavir.J577100, Pavir.7KG006400, Pavir.6NG163100,
Pavir.3NG036400, Pavir.5NG155100, Pavir.3KG122300, Pavir.7NG111700, Pavir.7KG350600, Pavir.1KG039200, Pavir.3NG081900, Pavir.5NG078800, Pavir.9KG437100, Pavir.9KG472100, Pavir.7NG163400, Pavir.1KG536400, Pavir.8NG271200, Pavir.9NG579200, Pavir.1NG407800, Pavir.2NG620400, Pavir.1KG047600, Pavir.9NG241700, Pavir.5NG191500, Pavir.4NG050100, Pavir.9KG037300, Pavir.7KG043200, Pavir.1KG135300, Pavir.9KG589400, Pavir.5KG683300,
Pavir.2KG539000, Pavir.2KG231400, Pavir.3KG367700, Pavir.6NG179000, Pavir.8KG305600, Pavir.3KG481700, Pavir.3NG064700, Pavir.6KG126000, Pavir.4NG151500, Pavir.2NG516100, Pavir.1NG453000, Pavir.2NG620300, Pavir.4KG009800, Pavir.1NG235200, Pavir.4NG228400, Pavir.7NG257900, Pavir.2NG282400, Pavir.5NG436800, Pavir.8NG233400, Pavir.3NG128100, Pavir.9KG132100, Pavir.9NG832000, Pavir.2NG187100, Pavir.4KG393200, Pavir.7KG118000,
Pavir.2KG130200, Pavir.9KG029600, Pavir.4KG116000, Pavir.6KG136800, Pavir.2NG479500, Pavir.5KG731000, Pavir.8KG259600

Targets with a motif in a conserved element (295):
Pavir.1KG009600, Pavir.1KG014300, Pavir.1KG026900, Pavir.1KG044100, Pavir.1KG067100, Pavir.1KG083500, Pavir.1KG092200, Pavir.1KG109300, Pavir.1KG227800, Pavir.1KG242400, Pavir.1KG267700, Pavir.1KG332700, Pavir.1KG369800, Pavir.1KG400900, Pavir.1KG408500, Pavir.1KG445700, Pavir.1KG447000, Pavir.1KG453300, Pavir.1KG454800, Pavir.1KG456800, Pavir.1KG468200, Pavir.1KG489100, Pavir.1KG494400, Pavir.1KG495800, Pavir.1KG524600,
Pavir.1KG534300, Pavir.1KG543700, Pavir.1NG024100, Pavir.1NG059900, Pavir.1NG066000, Pavir.1NG067500, Pavir.1NG076400, Pavir.1NG168900, Pavir.1NG201700, Pavir.1NG219600, Pavir.1NG302900, Pavir.1NG353700, Pavir.1NG367900, Pavir.1NG400500, Pavir.1NG407200, Pavir.1NG409500, Pavir.1NG419100, Pavir.1NG447300, Pavir.1NG496700, Pavir.1NG533500, Pavir.1NG539600, Pavir.1NG554700, Pavir.2KG074100, Pavir.2KG107100, Pavir.2KG152300,
Pavir.2KG190800, Pavir.2KG332700, Pavir.2KG497700, Pavir.2KG520900, Pavir.2KG537500, Pavir.2NG055400, Pavir.2NG066300, Pavir.2NG139800, Pavir.2NG202300, Pavir.2NG218100, Pavir.2NG247400, Pavir.2NG259500, Pavir.2NG354100, Pavir.2NG361200, Pavir.2NG374000, Pavir.2NG384400, Pavir.2NG389000, Pavir.2NG409400, Pavir.2NG515700, Pavir.2NG534200, Pavir.2NG536100, Pavir.2NG545300, Pavir.2NG569200, Pavir.2NG574400, Pavir.2NG595300,
Pavir.2NG637200, Pavir.2NG648500, Pavir.3KG125600, Pavir.3KG248900, Pavir.3KG255000, Pavir.3KG286100, Pavir.3KG321700, Pavir.3KG324000, Pavir.3KG324100, Pavir.3KG366300, Pavir.3KG425200, Pavir.3KG524600, Pavir.3NG019900, Pavir.3NG068500, Pavir.3NG079500, Pavir.3NG081300, Pavir.3NG136900, Pavir.3NG226100, Pavir.3NG256300, Pavir.3NG314100, Pavir.4KG025500, Pavir.4KG031900, Pavir.4KG035100, Pavir.4KG048100, Pavir.4KG075300,
Pavir.4KG076400, Pavir.4KG089200, Pavir.4KG107900, Pavir.4KG203200, Pavir.4KG212200, Pavir.4KG247500, Pavir.4KG275400, Pavir.4KG282900, Pavir.4KG325300, Pavir.4NG007900, Pavir.4NG019000, Pavir.4NG134500, Pavir.4NG140500, Pavir.4NG182400, Pavir.4NG262900, Pavir.4NG312200, Pavir.4NG323500, Pavir.4NG324400, Pavir.4NG326700, Pavir.5KG011100, Pavir.5KG119800, Pavir.5KG140800, Pavir.5KG147500, Pavir.5KG175700, Pavir.5KG194400,
Pavir.5KG321800, Pavir.5KG336800, Pavir.5KG406300, Pavir.5KG495400, Pavir.5KG514700, Pavir.5KG522900, Pavir.5KG553400, Pavir.5KG555000, Pavir.5KG556800, Pavir.5KG556900, Pavir.5KG596400, Pavir.5KG612300, Pavir.5KG653900, Pavir.5KG656200, Pavir.5KG672200, Pavir.5KG686300, Pavir.5NG007900, Pavir.5NG049400, Pavir.5NG123000, Pavir.5NG124100, Pavir.5NG178500, Pavir.5NG189900, Pavir.5NG202600, Pavir.5NG202800, Pavir.5NG220500,
Pavir.5NG250600, Pavir.5NG252500, Pavir.5NG288900, Pavir.5NG302200, Pavir.5NG360600, Pavir.5NG371300, Pavir.5NG433200, Pavir.5NG447800, Pavir.5NG473900, Pavir.5NG490700, Pavir.5NG514700, Pavir.5NG545000, Pavir.5NG568700, Pavir.5NG571900, Pavir.5NG573300, Pavir.5NG595000, Pavir.5NG644400, Pavir.6KG025700, Pavir.6KG027000, Pavir.6KG051000, Pavir.6KG113200, Pavir.6KG205000, Pavir.6KG225100, Pavir.6KG243100, Pavir.6KG341800,
Pavir.6KG342000, Pavir.6KG351300, Pavir.6KG351400, Pavir.6KG360200, Pavir.6NG061700, Pavir.6NG145400, Pavir.6NG249500, Pavir.6NG254000, Pavir.6NG296200, Pavir.6NG333000, Pavir.6NG333300, Pavir.7KG055200, Pavir.7KG201400, Pavir.7KG213100, Pavir.7KG215400, Pavir.7KG256400, Pavir.7KG268900, Pavir.7KG287300, Pavir.7KG311000, Pavir.7KG320700, Pavir.7KG337600, Pavir.7KG394500, Pavir.7KG433800, Pavir.7NG087900, Pavir.7NG139000,
Pavir.7NG186800, Pavir.7NG194800, Pavir.7NG237600, Pavir.7NG239500, Pavir.7NG251000, Pavir.7NG252200, Pavir.7NG264100, Pavir.7NG282200, Pavir.7NG302300, Pavir.7NG303800, Pavir.7NG316300, Pavir.7NG329100, Pavir.7NG364300, Pavir.7NG373700, Pavir.7NG388200, Pavir.7NG396500, Pavir.8KG072300, Pavir.8KG116000, Pavir.8KG178800, Pavir.8KG240500, Pavir.8NG116800, Pavir.8NG124600, Pavir.8NG142300, Pavir.8NG268800, Pavir.8NG280500,
Pavir.8NG306600, Pavir.9KG059200, Pavir.9KG060500, Pavir.9KG066600, Pavir.9KG089900, Pavir.9KG138000, Pavir.9KG166400, Pavir.9KG226500, Pavir.9KG239900, Pavir.9KG271400, Pavir.9KG321800, Pavir.9KG343500, Pavir.9KG357000, Pavir.9KG358700, Pavir.9KG428900, Pavir.9KG450300, Pavir.9KG452800, Pavir.9KG465300, Pavir.9KG466600, Pavir.9KG474800, Pavir.9KG501400, Pavir.9KG509300, Pavir.9KG525100, Pavir.9KG554200, Pavir.9KG568100,
Pavir.9KG609900, Pavir.9KG635700, Pavir.9KG654800, Pavir.9NG012100, Pavir.9NG044100, Pavir.9NG047300, Pavir.9NG116800, Pavir.9NG145300, Pavir.9NG227800, Pavir.9NG229100, Pavir.9NG297100, Pavir.9NG369700, Pavir.9NG406500, Pavir.9NG437100, Pavir.9NG456500, Pavir.9NG480000, Pavir.9NG486800, Pavir.9NG498300, Pavir.9NG537300, Pavir.9NG629300, Pavir.9NG630900, Pavir.9NG644200, Pavir.9NG649600, Pavir.9NG706900, Pavir.9NG712900,
Pavir.9NG735300, Pavir.9NG763300, Pavir.9NG804700, Pavir.9NG824500, Pavir.9NG848700, Pavir.J014900, Pavir.J131900, Pavir.J188700, Pavir.J219500, Pavir.J219600, Pavir.J267800, Pavir.J283600, Pavir.J285800, Pavir.J296700, Pavir.J363800, Pavir.J402900, Pavir.J550000, Pavir.J582400, Pavir.J585200, Pavir.J754200
